DNA replication in Rheinheimera lutimaris

Class: Genetic information processing. Proteins placed by automatic annotation (unreviewed entries).

Member: ribonucleoside-diphosphate reductase (EC 1.17.4.1). Genes: nrdA (HRH59_08380, A0A7Y5ARC9)
  a 2'-deoxyribonucleoside 5'-diphosphate + [thioredoxin]-disulfide + H2O = a ribonucleoside 5'-diphosphate + [thioredoxin]-dithiol [RHEA:23252]
Other members. Genes: nrdB (HRH59_08375, A0A7Y5AQT6)
